AGORA2 Enterobacter hormaechei ATCC 49162, a genome-scale metabolic model of Enterobacter hormaechei ATCC 49162: subsystems with one or two reactions

Xylene degradation
- 2-Methylbenzaldehyde + Water + Nicotinamide adenine dinucleotide phosphate <=> 2-Methylbenzoic acid + 2 proton + Nicotinamide adenine dinucleotide phosphate - reduced in the cytosol. 2-Methylbenzaldehyde: NADP+ Oxidoreductase, encoded by epd.

Carbon fixation pathways in prokaryotes
- 3-hydroxypropanoyl-CoA(4-) <=> Water + acryloyl-CoA(4-) in the cytosol. 3-Hydroxypropionyl-CoA hydro-lyase, encoded by (I6L63_RS08795 or BH712_RS16950 or BH712_RS15710) or (BH712_RS00380 or edd).

Tropane, piperidine and pyridine alkaloid biosynthesis
- L-allysine => Water + proton + 1-piperideine-6-carboxylate in the cytosol. 2-Aminoadipate 6-semialdehyde (EC 1.2.1.31, 1.4.1.18), encoded by BH712_RS21740.

Glycine, serine and threonine metabolism
- 2-Aminobut-2-enoate + Water <=> 2-Oxobutanoate + Ammonium in the cytosol. 2-Aminobut-2-enoate aminohydrolase (spontaneous), encoded by BH712_RS18525.

Ether lipid metabolism
- Acyl coenzyme A + 1-Alkenylglycerophosphocholine <=> Choline plasmalogen + Coenzyme A + proton in the cytosol. Acyl-CoA:1-O-alk-1-enyl-glycero-3-phosphocholine 2-O-acyltransferase, encoded by kbl.

Atrazine degradation
- Biuret + Water <=> Allophanate + Ammonium in the cytosol. biuret amidohydrolase, encoded by def or BH712_RS19930.
- Biuret + Water + proton <=> Carbon dioxide + Ammonium + Urea in the cytosol. Biuret amidohydrolase, encoded by BH712_RS19930 or def.

Transport, extracellular
- Benzamide [extracellular space] <=> Benzamide [periplasm]. Benzamide diffusion extracellular to periplasm, no gene assigned.

C5-branched dibasic acid metabolism
- (3S)-Citryl-CoA <=> Acetyl-CoA + proton + Oxaloacetate in the cytosol. (3S)-citryl-CoA oxaloacetate-lyase (acetyl-CoA-forming), encoded by BH712_RS05445 or pabC.

Oxidative phosphorylation
- 2 Ferrocytochrome C + Hydrogen peroxide + 2 proton => 2 Ferricytochrome c + 2 Water in the cytosol. Cytochrome c peroxidase (EC 1.11.1.5), encoded by I6L63_RS15315.
- Water + Diphosphate => proton + 2 hydrogenphosphate in the cytosol. Inorganic Diphosphatase (EC 3.6.1.1), encoded by (ppa or BH712_RS11910) or nudF.

Biosynthesis of siderophore group nonribosomal peptides
- Water + Isochorismate => 2,3-Dihydro-2,3-dihydroxybenzoate + Pyruvate in the cytosol. isochorismatase (EC 3.3.2.1), encoded by BH712_RS07900 or I6L63_RS15060.
- 2,3-Dihydro-2,3-dihydroxybenzoate + Nicotinamide adenine dinucleotide <=> 2,3-Dihydroxybenzoate + proton + Nicotinamide adenine dinucleotide - reduced in the cytosol. 2,3-dihydro-2,3-dihydroxybenzoate dehydrogenase (EC 1.3.1.28), encoded by BH712_RS07895.

Nicotine degradation
- 2,3-Dimethylmalate <=> Propionate + Pyruvate in the cytosol. 2,3-Dimethylmalate pyruvate-lyase, encoded by menB.

Diterpenoid biosynthesis
- 2-Oxoglutarate + Gibberellin A9 + O2 <=> Carbon dioxide + Gibberellin A4 + Succinate in the cytosol. (Gibberellin-9),2-oxoglutarate:oxygen oxidoreductase (3beta-hydroxylating), encoded by tauD.
- 2-Oxoglutarate + Gibberellin 20 + O2 => Carbon dioxide + Gibberellin 1 + Succinate in the cytosol. (Gibberellin-20),2-oxoglutarate:oxygen oxidoreductase (3beta-hydroxylating), encoded by tauD.

Heparan sulfate degradation
- Water + Lactulose => D-Fructose + D-Galactose in the cytosol. B-galactosidase (Lactulose), encoded by 888063.3.1362_12.peg.

tRNA Charging
- L-Glutamyl-tRNA(Glu) + proton + Nicotinamide adenine dinucleotide phosphate - reduced => L-Glutamate 1-semialdehyde + Nicotinamide adenine dinucleotide phosphate + tRNA (Glu) in the cytosol. glutamyl-tRNA reductase (EC 1.2.1.70), encoded by hemA or BH712_RS01040.
- ATP + L-glutamate + tRNA (Glu) => AMP + L-Glutamyl-tRNA(Glu) + Diphosphate in the cytosol. Glutamyl-tRNA synthetase (EC 6.1.1.17), encoded by BH712_RS16825.

Glycosphingolipid metabolism
- gibberellin A1(1-) + Water => GA2 + D-Galactose in the cytosol. Beta-Galactosidase (EC 3.2.1.23), encoded by BH712_RS08930.

Arachidonic acid metabolism
- 5(S)-HPETE(1-) + 2 Reduced glutathione => 5(S)-HETE + Oxidized glutathione + Water in the cytosol. Glutathione Peroxidase (EC 1.11.1.9), encoded by BH712_RS04505 or I6L63_RS11715.

Bile acid synthesis
- 3a,7a-Dihydroxy-5b-24-oxocholestanoyl-CoA + Coenzyme A => chenodeoxycholoyl coenzyme a + Propanoyl-CoA in the cytosol. Propanoyl Coenzyme A C-Acyltransferase cytosolic, encoded by I6L63_RS06530.
- Nicotinamide adenine dinucleotide + 5beta-cholestane-3alpha,7alpha,26-triol <=> proton + Nicotinamide adenine dinucleotide - reduced + 3alpha,7alpha-dihydroxy-5beta-cholestan-26-al in the cytosol. Alcohol Dehydrogenase Bile Acid Biosynthesis, encoded by BH712_RS20275 or BH712_RS02220 or BH712_RS01230 or I6L63_RS08900 or ahr.

Histone phosphorylation
- Protein serine <=> [Protein]-D-serine in the cytosol. [Protein]-L-serine epimerase, encoded by BH712_RS15385 or murI.
- ATP + Protein histidine => ADP + proton + Protein N-pros-phosphohistidine in the cytosol. ATP:protein-L-histidine N(pi)-phosphotransferase, encoded by ackA or BH712_RS17160 or BH712_RS20720.

Limonene and pinene degradation
- cis-2-Methyl-5-isopropylhexa-2,5-dienal + Water + Nicotinamide adenine dinucleotide <=> cis-2-Methyl-5-isopropylhexa-2,5-dienoic acid + 2 proton + Nicotinamide adenine dinucleotide - reduced in the cytosol. cis-2-Methyl-5-isopropylhexa-2,5-dienal dehydrogenase, encoded by asd or I6L63_RS05495 or BH712_RS19300.
- Water + Nicotinamide adenine dinucleotide + trans-2-Methyl-5-isopropylhexa-2,5-dienal <=> 2 proton + Nicotinamide adenine dinucleotide - reduced + trans-2-Methyl-5-isopropylhexa-2,5-dienoic acid in the cytosol. trans-2-Methyl-5-isopropylhexa-2,5-dienal dehydrogenase, encoded by BH712_RS19300 or I6L63_RS05495 or asd.

Primary amine metabolism
- Water + N-Methyl-2-oxoglutaramate <=> 2-Oxoglutarate + methylammonium in the cytosol. N-Methyl-2-oxoglutaramate methylamidohydrolase, encoded by I6L63_RS04040.

Naphthalene degradation
- 2-Methylnaphthalene + Fumarate => Naphthyl-2-methyl-succinic acid in the cytosol. Spore photoproduct lyase (EC 4.1.99.-), encoded by ribB.

D-Arginine and D-ornithine metabolism
- Ornithine <=> D-ornithinium(1+) in the cytosol. Ornithine racemase, encoded by BH712_RS16950 or BH712_RS15710.

Cyanoamino acid metabolism
- (Z)-Phenylacetaldehyde oxime <=> Benzyl cyanide + Water in the cytosol. (Z)-phenylacetaldehyde-oxime hydro-lyase, encoded by alr or BH712_RS00720 or dadX or BH712_RS12710.

CoA catabolism
- Water + pantetheine => cysteaminium + (R)-Pantothenate in the cytosol. (R)-Pantetheine Amidohydrolase (EC 3.5.1.92), encoded by BH712_RS04675 or astE.
- N-[(R)-pantothenoyl]-L-cysteinate + ATP <=> N-((R)-4-Phosphopantothenoyl)-L-cysteine + ADP + proton in the cytosol. ATP:Pantothenate 4-Phosphotransferase (EC 2.7.1.33), encoded by BH712_RS13100.

Lipoate metabolism
- ATP + Lipoate <=> lipoyl-AMP(1-) + Diphosphate in the cytosol. RE1944 (EC 2.3.1.65), encoded by BH712_RS11085 or BH712_RS11090.

Phosphatidylinositol phosphate metabolism
- Water + 1-phosphatidyl-1D-myo-inositol 3-phosphate(3-) <=> 1-phosphatidyl-1D-myo-inositol(1-) + hydrogenphosphate in the cytosol. RE3270C, encoded by hxpB.

Carbon fixation in photosynthetic organisms
- Water + Sedoheptulose 1,7-bisphosphate => hydrogenphosphate + Sedoheptulose 7-phosphate in the cytosol. Sedoheptulose 1,7-bisphosphate 1-phosphohydrolase, encoded by BH712_RS18130.

Isoquinoline alkaloid biosynthesis
- S-Adenosyl-L-methionine + Phospholipid olefinic fatty acid <=> S-Adenosyl-L-homocysteine + proton + Phospholipid methylene fatty acid in the cytosol. S-Adenosyl-L-methionine:unsaturated-phospholipid methyltransferase, encoded by BH712_RS13440 or BH712_RS18955.